GAPFILLING (hanpo-GEM): AGE-RAGE signaling pathway in diabetic complications
Organism: Ogataea polymorpha
16 reactions and 1 gene.

- H2O + 1-phosphatidyl-1D-myo-inositol 4,5-bisphosphate (1-16:0, 2-16:1) => H+ + diglyceride (1-16:0, 2-16:1) + 1D-myo-inositol 1,4,5-trisphosphate in the cytoplasm. PI 4,5-P2 phospholipase C (1-16:0, 2-16:1), cytoplasm (EC 3.1.4.11), encoded by Hanpo2_101240. Included by getModelFromHomology
- H2O + 1-phosphatidyl-1D-myo-inositol 4,5-bisphosphate (1-16:1, 2-16:1) => H+ + 1D-myo-inositol 1,4,5-trisphosphate + diglyceride (1-16:1, 2-16:1) in the cytoplasm. PI 4,5-P2 phospholipase C (1-16:1, 2-16:1), cytoplasm (EC 3.1.4.11), encoded by Hanpo2_101240. Included by getModelFromHomology
- H2O + 1-phosphatidyl-1D-myo-inositol 4,5-bisphosphate (1-18:0, 2-16:1) => H+ + 1D-myo-inositol 1,4,5-trisphosphate + diglyceride (1-18:0, 2-16:1) in the cytoplasm. PI 4,5-P2 phospholipase C (1-18:0, 2-16:1), cytoplasm (EC 3.1.4.11), encoded by Hanpo2_101240. Included by getModelFromHomology
- H2O + 1-phosphatidyl-1D-myo-inositol 4,5-bisphosphate (1-18:1, 2-16:1) => H+ + 1D-myo-inositol 1,4,5-trisphosphate + diglyceride (1-18:1, 2-16:1) in the cytoplasm. PI 4,5-P2 phospholipase C (1-18:1, 2-16:1), cytoplasm (EC 3.1.4.11), encoded by Hanpo2_101240. Included by getModelFromHomology
- H2O + 1-phosphatidyl-1D-myo-inositol 4,5-bisphosphate (1-16:0, 2-18:1) => H+ + 1D-myo-inositol 1,4,5-trisphosphate + diglyceride (1-16:0, 2-18:1) in the cytoplasm. PI 4,5-P2 phospholipase C (1-16:0, 2-18:1), cytoplasm (EC 3.1.4.11), encoded by Hanpo2_101240. Included by getModelFromHomology
- H2O + 1-phosphatidyl-1D-myo-inositol 4,5-bisphosphate (1-16:1, 2-18:1) => H+ + 1D-myo-inositol 1,4,5-trisphosphate + diglyceride (1-16:1, 2-18:1) in the cytoplasm. PI 4,5-P2 phospholipase C (1-16:1, 2-18:1), cytoplasm (EC 3.1.4.11), encoded by Hanpo2_101240. Included by getModelFromHomology
- H2O + 1-phosphatidyl-1D-myo-inositol 4,5-bisphosphate (1-18:0, 2-18:1) => H+ + 1D-myo-inositol 1,4,5-trisphosphate + diglyceride (1-18:0, 2-18:1) in the cytoplasm. PI 4,5-P2 phospholipase C (1-18:0, 2-18:1), cytoplasm (EC 3.1.4.11), encoded by Hanpo2_101240. Included by getModelFromHomology
- H2O + 1-phosphatidyl-1D-myo-inositol 4,5-bisphosphate (1-18:1, 2-18:1) => H+ + 1D-myo-inositol 1,4,5-trisphosphate + diglyceride (1-18:1, 2-18:1) in the cytoplasm. PI 4,5-P2 phospholipase C (1-18:1, 2-18:1), cytoplasm (EC 3.1.4.11), encoded by Hanpo2_101240. Included by getModelFromHomology
- H2O + 1-phosphatidyl-1D-myo-inositol 4,5-bisphosphate (1-16:0, 2-16:1) => 1D-myo-inositol 1,4,5-trisphosphate + H+ + diglyceride (1-16:0, 2-16:1) in the nucleus. PI 4,5-P2 phospholipase C (1-16:0, 2-16:1), nucleus (EC 3.1.4.11), encoded by Hanpo2_101240. Included by getModelFromHomology
- H2O + 1-phosphatidyl-1D-myo-inositol 4,5-bisphosphate (1-16:1, 2-16:1) => 1D-myo-inositol 1,4,5-trisphosphate + H+ + diglyceride (1-16:1, 2-16:1) in the nucleus. PI 4,5-P2 phospholipase C (1-16:1, 2-16:1), nucleus (EC 3.1.4.11), encoded by Hanpo2_101240. Included by getModelFromHomology
- H2O + 1-phosphatidyl-1D-myo-inositol 4,5-bisphosphate (1-18:0, 2-16:1) => 1D-myo-inositol 1,4,5-trisphosphate + H+ + diglyceride (1-18:0, 2-16:1) in the nucleus. PI 4,5-P2 phospholipase C (1-18:0, 2-16:1), nucleus (EC 3.1.4.11), encoded by Hanpo2_101240. Included by getModelFromHomology
- H2O + 1-phosphatidyl-1D-myo-inositol 4,5-bisphosphate (1-18:1, 2-16:1) => 1D-myo-inositol 1,4,5-trisphosphate + H+ + diglyceride (1-18:1, 2-16:1) in the nucleus. PI 4,5-P2 phospholipase C (1-18:1, 2-16:1), nucleus (EC 3.1.4.11), encoded by Hanpo2_101240. Included by getModelFromHomology
- H2O + 1-phosphatidyl-1D-myo-inositol 4,5-bisphosphate (1-16:0, 2-18:1) => 1D-myo-inositol 1,4,5-trisphosphate + H+ + diglyceride (1-16:0, 2-18:1) in the nucleus. PI 4,5-P2 phospholipase C (1-16:0, 2-18:1), nucleus (EC 3.1.4.11), encoded by Hanpo2_101240. Included by getModelFromHomology
- H2O + 1-phosphatidyl-1D-myo-inositol 4,5-bisphosphate (1-16:1, 2-18:1) => 1D-myo-inositol 1,4,5-trisphosphate + H+ + diglyceride (1-16:1, 2-18:1) in the nucleus. PI 4,5-P2 phospholipase C (1-16:1, 2-18:1), nucleus (EC 3.1.4.11), encoded by Hanpo2_101240. Included by getModelFromHomology
- H2O + 1-phosphatidyl-1D-myo-inositol 4,5-bisphosphate (1-18:0, 2-18:1) => 1D-myo-inositol 1,4,5-trisphosphate + H+ + diglyceride (1-18:0, 2-18:1) in the nucleus. PI 4,5-P2 phospholipase C (1-18:0, 2-18:1), nucleus (EC 3.1.4.11), encoded by Hanpo2_101240. Included by getModelFromHomology
- H2O + 1-phosphatidyl-1D-myo-inositol 4,5-bisphosphate (1-18:1, 2-18:1) => 1D-myo-inositol 1,4,5-trisphosphate + H+ + diglyceride (1-18:1, 2-18:1) in the nucleus. PI 4,5-P2 phospholipase C (1-18:1, 2-18:1), nucleus (EC 3.1.4.11), encoded by Hanpo2_101240. Included by getModelFromHomology